Organism: Fretibacterium fastidiosum SGP1, genome GCF_000210715.1 (Synergistota); 8 of 8 orthologous groups of one pathway present.

- NtpA, Archaeal/vacuolar-type H+-ATPase catalytic subunit A/Vma1 (COG1155; EC 7.1.2.2): SY1_RS03640 (WP_208872727.1, 597 aa)
- NtpB, Archaeal/vacuolar-type H+-ATPase subunit B/Vma2 (COG1156; EC 7.1.2.2): SY1_RS03645 (WP_015556221.1, 469 aa)
- NtpI, Archaeal/vacuolar-type H+-ATPase subunit I/STV1 (COG1269; EC 7.1.2.2): SY1_RS03615 (WP_208872724.1, 459 aa)
- NtpE, Archaeal/vacuolar-type H+-ATPase subunit E/Vma4 (COG1390; EC 7.1.2.2): SY1_RS03625 (WP_015556217.1, 192 aa)
- NtpD, Archaeal/vacuolar-type H+-ATPase subunit D/Vma8 (COG1394; EC 7.1.2.2): SY1_RS03650 (WP_015556222.1, 206 aa)
- NtpF, Archaeal/vacuolar-type H+-ATPase subunit F/Vma7 (COG1436; EC 7.1.2.2): SY1_RS03635 (WP_015556219.1, 112 aa)
- NtpC, Archaeal/vacuolar-type H+-ATPase subunit C/Vma6 (COG1527; EC 7.1.2.2): SY1_RS03630 (WP_015556218.1, 334 aa)
- NtpH, Archaeal/vacuolar-type H+-ATPase subunit H (COG2811; EC 7.1.2.2): SY1_RS03605 (WP_015556215.1, 109 aa)

Pathway or system: A/V-type ATP synthase.
